Organism: Ancylobacter aquaticus. Proteins placed by automatic annotation (unreviewed entries).

Sub-pathway: UDP from UMP (UMPK route)
Step 1 of 1: UMP kinase (EC 2.7.4.22). Genes: pyrH (EV667_2481, A0A4R1I027)
  UMP + ATP = UDP + ADP [RHEA:24400]

Sub-pathway: CTP from UDP
Step 2 of 2: CTP synthase (glutamine hydrolyzing) (EC 6.3.4.2). Genes: pyrG (EV667_2455, A0A4R1I389)
  UTP + L-glutamine + ATP + H2O = CTP + L-glutamate + ADP + phosphate + 2 H(+) [RHEA:26426]
  L-glutamine + H2O = L-glutamate + NH4(+) [RHEA:15889]
  UTP + NH4(+) + ATP = CTP + ADP + phosphate + 2 H(+) [RHEA:16597]

Pathway: CTP biosynthesis via de novo pathway (pyrimidine metabolism) in Ancylobacter aquaticus.
